A KEGG organism pathway
Organism: Glutamicibacter arilaitensis (Prokaryotes > Bacteria > Actinomycetota > Glutamicibacter)
Genes are placed on KEGG's reference pathway by orthology. The organism may not use every step.

Reactions:
* L-Selenocysteine => L-Alanine + Hydrogen selenide. L-Selenocysteine + Reduced acceptor <=> Hydrogen selenide + L-Alanine + Acceptor (R03599, EC 4.4.1.16). Catalysed by cysteine desulfurase / selenocysteine lyase: sufS (AARI_08130).
* Selenate => Adenylyl selenate. ATP + Selenate <=> Diphosphate + Adenylyl selenate (R04929, EC 2.7.7.4). Catalysed by bifunctional enzyme CysN/CysC: cysN (AARI_14030); sulfate adenylyltransferase subunit 1: cysN (AARI_14030), cysN (AARI_18400); sulfate adenylyltransferase subunit 2: cysD (AARI_14020), cysD (AARI_18410); sulfate adenylyltransferase: cysC (AARI_14000).
* L-Selenocysteine => L-Selenocystathionine. O-Phosphorylhomoserine + L-Selenocysteine <=> L-Selenocystathionine + Orthophosphate (R04944, EC 2.5.1.48). Catalysed by cystathionine gamma-synthase: metB (AARI_05210), metB (AARI_07010), metB (AARI_24010).
* Selenohomocysteine => L-Selenomethionine. Selenohomocysteine + 5-Methyltetrahydropteroyltri-L-glutamate <=> L-Selenomethionine + Tetrahydropteroyltri-L-glutamate (R09365, EC 2.1.1.14). Catalysed by 5-methyltetrahydropteroyltriglutamate--homocysteine methyltransferase: metE (AARI_06970).
* L-Selenomethionine => Selenomethionyl-tRNA(Met). ATP + L-Selenomethionine + tRNA(Met) <=> AMP + Diphosphate + Selenomethionyl-tRNA(Met) (R04773, EC 6.1.1.10). Catalysed by methionyl-tRNA synthetase: metG (AARI_14210).
* L-Selenocysteine => L-Selenocystathionine. O-Succinyl-L-homoserine + L-Selenocysteine <=> L-Selenocystathionine + Succinate (R04946, EC 2.5.1.48). Catalysed by cystathionine gamma-synthase: metB.
* Selenite => Hydrogen selenide. Hydrogen selenide + 3 NADP+ + 3 H2O <=> Selenite + 3 NADPH + 5 H+ (R03596, EC 1.8.1.9). Catalysed by thioredoxin reductase (NADPH): trxB (AARI_34270).
* Methylselenic acid => Methaneselenol. 2 NADPH + 2 H+ + Methylselenic acid <=> 2 NADP+ + 2 H2O + Methaneselenol (R09372, EC 1.8.1.9). Catalysed by thioredoxin reductase (NADPH): trxB.

This pathway is Selenocompound metabolism - Glutamicibacter arilaitensis.
KEGG pathway aai00450
Class: Metabolism > Metabolism of other amino acids
